Pyruvate metabolism in Alcanivorax hongdengensis A 11 3
Subsystem of EMBL GEMs Alcanivorax hongdengensis A 11 3, a genome-scale metabolic model of Alcanivorax hongdengensis A 11 3. It holds 4 reactions and 5 genes.
The model file names no subsystems; reactions are grouped by the subsystem or pathway that their identifiers have in BiGG, VMH, KEGG or MetaCyc, so a group may be only a fragment of its pathway.

1. Acetyl-CoA synthetase (ACS), EC 6.2.1.1
   Acetate + ATP + CoA => Acetyl-CoA + AMP + Diphosphate  (cytosol)
   Genes: WP_008927244.1 or WP_008927846.1 or WP_008930264.1

2. Alcohol dehydrogenase (ethanol) (ALCD2x), EC 1.1.1.71
   Ethanol + NAD+ <=> Acetaldehyde + H+ + NADH  (cytosol)
   Genes: WP_008928299.1 or WP_008929469.1

3. Aldose reductase (acetol) (ALR3)
   Acetol + H+ + NADPH => (S)-Propane-1,2-diol + NADP+  (cytosol)

4. D-Lactaldehyde NAD+ oxidoreductase (glutathione-formylating) (LALDO)
   Reduced glutathione + D-Lactaldehyde + NAD+ <=> H+ + (R)-S-Lactoylglutathione + NADH  (cytosol)
   Genes: WP_008929469.1

Genes: WP_008927244.1, WP_008927846.1, WP_008930264.1, WP_008928299.1, WP_008929469.1